Organism: Helianthus annuus
Source: SunflowerCyc enzyme list, placed on PMN pathways by enzyme name (computationally predicted pathway/genome database)

Steps:
1. H+ + pyruvate + D-glyceraldehyde 3-phosphate => 1-deoxy-D-xylulose 5-phosphate + CO2 (EC 2.2.1.7)
   enzyme: 1-deoxy-D-xylulose-5-phosphate synthase, encoded by HanXRQChr16g0516321, HanXRQChr16g0516331, HanXRQChr12g0368961, HanXRQChr01g0007191, HanXRQChr06g0181551, HanXRQChr03g0062771, HanXRQChr03g0080121, HanXRQChr10g0303851
2. 1-deoxy-D-xylulose 5-phosphate + NADPH + H+ => 2-C-methyl-D-erythritol 4-phosphate + NADP+ (EC 1.1.1.267)
   enzyme: 1-deoxy-D-xylulose 5-phosphate reductoisomerase, encoded by HanXRQChr16g0516321, HanXRQChr16g0517311, HanXRQChr09g0272201, HanXRQChr05g0153451, HanXRQChr05g0156211, HanXRQChr12g0368961, HanXRQChr03g0062771, HanXRQChr10g0294931
3. H+ + 2-C-methyl-D-erythritol 4-phosphate + CTP => 4-(cytidine 5'-diphospho)-2-C-methyl-D-erythritol + diphosphate (EC 2.7.7.60)
   enzyme: 2-C-methyl-D-erythritol 4-phosphate cytidylyltransferase, encoded by HanXRQChr09g0249911, HanXRQChr05g0153021, HanXRQChr14g0444001, HanXRQChr03g0069601
4. 4-(cytidine 5'-diphospho)-2-C-methyl-D-erythritol + ATP => H+ + 2-phospho-4-(cytidine 5'-diphospho)-2-C-methyl-D-erythritol + ADP (EC 2.7.1.148)
   enzyme: 4-(cytidine 5'-diphospho)-2-C-methyl-D-erythritol kinase, encoded by HanXRQChr14g0433421
5. 2-phospho-4-(cytidine 5'-diphospho)-2-C-methyl-D-erythritol => 2-C-methyl-D-erythritol-2,4-cyclodiphosphate + CMP (EC 4.6.1.12)
   enzyme: 2-C-methyl-D-erythritol 2,4-cyclodiphosphate synthase, encoded by HanXRQChr03g0085971
6. 2-C-methyl-D-erythritol-2,4-cyclodiphosphate + 2 reduced ferredoxin [iron-sulfur] cluster + H+ => (E)-4-hydroxy-3-methylbut-2-en-1-yl diphosphate + 2 oxidized ferredoxin [iron-sulfur] cluster + H2O (EC 1.17.7.1)
   enzyme: 4-hydroxy-3-methylbut-2-en-1-yl diphosphate synthase, encoded by HanXRQChr07g0197541, HanXRQChr13g0402271, HanXRQChr12g0375701, HanXRQChr14g0452871, HanXRQChr03g0075841, HanXRQChr02g0034121
7. (E)-4-hydroxy-3-methylbut-2-en-1-yl diphosphate + 2 reduced ferredoxin [iron-sulfur] cluster + 2 H+ => 3-methylbut-3-en-1-yl diphosphate + 2 oxidized ferredoxin [iron-sulfur] cluster + H2O (EC 1.17.7.4)
   enzyme: isopentenyl-diphosphate:NAD(P)+ oxidoreductase, encoded by HanXRQChr16g0505021, HanXRQChr16g0505031, HanXRQChr09g0250661, HanXRQChr09g0250651, HanXRQChr14g0460791, HanXRQChr08g0216551
8. 3-methylbut-3-en-1-yl diphosphate <=> prenyl diphosphate (EC 5.3.3.2)
   enzyme: isopentenyl-diphosphate Delta-isomerase, encoded by HanXRQChr04g0095031, HanXRQChr09g0257811, HanXRQChr09g0257801, HanXRQChr13g0411161, HanXRQChr17g0558091
9. (E)-4-hydroxy-3-methylbut-2-en-1-yl diphosphate + 2 reduced ferredoxin [iron-sulfur] cluster + 2 H+ => prenyl diphosphate + 2 oxidized ferredoxin [iron-sulfur] cluster + H2O (EC 1.17.7.4)
   enzyme: dimethylallyl-diphosphate:NAD(P)+ oxidoreductase, encoded by HanXRQChr16g0505021, HanXRQChr16g0505031, HanXRQChr09g0250661, HanXRQChr09g0250651, HanXRQChr14g0460791, HanXRQChr08g0216551
   follows step 6

Genes (36): HanXRQChr16g0516321, HanXRQChr16g0516331, HanXRQChr12g0368961, HanXRQChr01g0007191, HanXRQChr06g0181551, HanXRQChr03g0062771, HanXRQChr03g0080121, HanXRQChr10g0303851, HanXRQChr16g0517311, HanXRQChr09g0272201, HanXRQChr05g0153451, HanXRQChr05g0156211, HanXRQChr10g0294931, HanXRQChr09g0249911, HanXRQChr05g0153021, HanXRQChr14g0444001, HanXRQChr03g0069601, HanXRQChr14g0433421, HanXRQChr03g0085971, HanXRQChr07g0197541, HanXRQChr13g0402271, HanXRQChr12g0375701, HanXRQChr14g0452871, HanXRQChr03g0075841, HanXRQChr02g0034121, HanXRQChr16g0505021, HanXRQChr16g0505031, HanXRQChr09g0250661, HanXRQChr09g0250651, HanXRQChr14g0460791, HanXRQChr08g0216551, HanXRQChr04g0095031, HanXRQChr09g0257811, HanXRQChr09g0257801, HanXRQChr13g0411161, HanXRQChr17g0558091

This is the pathway methylerythritol phosphate pathway II

Identifier: PWY-7560
Synonyms: nonmevalonate isopentenyl diphosphate biosynthesis; methylerythritol phosphate degradation; MEP degradation; deoxyxylulose phosphate pathway; DOXP pathway; Rohmer pathway; isopentenyl diphosphate biosynthesis -- mevalonate-independent; nonmevalonate isoprenoid pathway; MEP pathway
Pathway class: Methylerythritol Phosphate Pathways
Linked pathways: pyruvate -> Glycolysis; D-glyceraldehyde 3-phosphate -> Glycolysis; 3-methylbut-3-en-1-yl diphosphate -> geranyl diphosphate biosynthesis -> Polyprenyl Biosynthesis
Evidence in the reference record: computational

Summary (from the reference record of this pathway):
General Background The biosynthesis of isopentenyl diphosphate (IPP) can occur via two distinct routes: the mevalonate pathway I (MVA pathway) and the methylerythritol phosphate pathway I (MEP pathway, this pathway) [PMID 11078528]. In the former, IPP is synthesized from the condensation of three acetyl-CoA molecules; in the MEP pathway IPP is synthesized via the condensation of pyruvate and D-glyceraldehyde 3-phosphate. For many years, the MVA pathway was considered to be the sole source of IPP in all living organisms. However, several inconsistencies led to the discovery of the MEP pathway in bacteria and plants. In plants the MVA pathway is located in the cytosol whilst the MEP pathway is found in plastids. The MEP pathway is present in most eubacteria, unicellular green algae, the chloroplasts of phototrophic organisms and some unicellular eukaryotes related to photosynthetic phyla, such as the Plasmodium parasites [PMID 15473867]. About This Pathway Isopentenyl diphosphate (IPP) and its isomer dimethylallyl diphosphate (DMAPP) are the fundamental units in isoprenoid biosynthesis. Both are produced from D-glyceraldehyde 3-phosphate and pyruvate via this pathway. D-glyceraldehyde-3-phosphate and pyruvate are initially combined to yield 1-deoxy-D-xylulose 5-phosphate (DOXP). DOXP is then rearranged and reduced to generate the pathway's namesake compound, 2-C-methyl-D-erythritol 4-phosphate (MEP). Interestingly, two rather different enzymes, that share no sequence homology, are able to catalyze this reaction - the DXR enzymes, and the DRL (DXR-like) enzymes [PMID 20660776]. In the third reaction MEP is converted into 4-(cytidine 5'-diphospho)-2-C-methyl-D-erythritol, which is subsequently phosphorylated at the 2 position hydroxy group, yielding 2-phospho-4-(cytidine 5'-diphospho)-2-C-methyl-D-erythritol. This product is then converted into 2-C-methyl-D-erythritol-2,4-cyclodiphosphate. Subsequently, it is reduced to generate 1-hydroxy-2-methyl-2-(E)-butenyl 4-diphosphate [PMID 12198182]. This diphosphate compound is converted by a single enzyme into a 5-6:1 ratio of IPP and DMAPP in the final step. In Escherichia coli this ratio is subsequently adjusted to 3:7 by isopentenyl diphosphate isomerase. IPP and DMAPP serve as the basic building blocks of polyisoprenoid biosynthesis. The difference between this pathway variant and the bacterial variant described in methylerythritol phosphate pathway I is the conversion of 1-hydroxy-2-methyl-2-(E)-butenyl 4-diphosphate to 2-C-methyl-D-erythritol-2,4-cyclodiphosphate. In this variant, that enzyme utilizes ferredoxin as the electron donor (EC 1.17.7.1, (E)-4-hydroxy-3-methylbut-2-enyl-diphosphate synthase (ferredoxin)), while in the other variant the enzyme utilizes flavodoxin (EC-1.17.7.b). This pathway, which is not present in humans, is involved in production of phosphate-containing antigens recognized by γ-δ T lymphocytes [PMID 11675382].
